One subsystem of Path2Models BMID000000140496, a genome-scale metabolic model of Ciona intestinalis: 28 reactions and 23 genes.
The model assigns no subsystems; reactions are grouped by the KEGG pathway of their KEGG reaction, so a group may be only a fragment of its pathway. Arrows are two-way because the pipeline did not curate directions.

1. L-serine hydro-lyase (adding homocysteine; L-cystathionine-forming), EC 4.2.1.22
   H2O + L-cystathionine dizwitterion <=> homocysteine zwitterion + L-serine  (intracellular)
   Genes: LOC100180445

2. Trimethylaminoacetate:L-homosysteine S-methyltransferase, EC 2.1.1.5
   homocysteine zwitterion + betaine <=> N,N-dimethylglycine zwitterion + L-methionine zwitterion  (intracellular)
   Genes: LOC100182838 or LOC100176817 or LOC100179361

3. R07396, EC 2.6.1.2, 2.6.1.42, 2.6.1.5, 2.6.1.57, 2.6.1.6, 2.6.1.73
   4-methylthio-2-oxobutanoate + L-glutamate <=> 2-oxoglutarate + L-methionine zwitterion  (intracellular)
   Genes: LOC100183684

4. L-cysteate:2-oxoglutarate aminotransferase, EC 2.6.1.1
   2-oxoglutarate + L-cysteate(1-) <=> 3-sulfonatopyruvate(2-) + L-glutamate  (intracellular)
   Genes: LOC100179315 or LOC100184965

5. 3-sulfino-L-alanine:2-oxoglutarate aminotransferase, EC 2.6.1.-, 2.6.1.1
   2-oxoglutarate + 3-sulfino-L-alanine <=> 3-sulfinyl-pyruvate + L-glutamate  (intracellular)
   Genes: LOC100179315 or LOC100184965

6. L-Cysteine:2-oxoglutarate aminotransferase, EC 2.6.1.1, 2.6.1.3
   2-oxoglutarate + L-cysteine zwitterion <=> 3-mercaptopyruvate + L-glutamate  (intracellular)
   Genes: LOC100179315 or LOC100184965

7. L-cysteine:2-oxoglutarate aminotransferase, EC 2.6.1.1
   2-oxoglutarate + L-cysteine zwitterion <=> 3-mercaptopyruvate + glutamate(1-)  (intracellular)
   Genes: LOC100179315 or LOC100184965

8. 3-Mercaptolactate:NAD+ oxidoreductase, EC 1.1.1.27
   H(+) + NADH(2-) + 3-mercaptopyruvate <=> NAD(+) + 3-Mercaptolactate  (intracellular)
   Genes: LOC100174998

9. 5-Methyltetrahydrofolate:L-homocysteine S-methyltransferase, EC 2.1.1.13, 2.1.1.14
   L-methionine zwitterion + (6S)-5,6,7,8-tetrahydrofolate <=> homocysteine zwitterion + 5-methyltetrahydrofolate(2-)  (intracellular)
   Genes: LOC100179361 or LOC100176817 or LOC100182838

10. S-Adenosyl-L-homocysteine hydrolase, EC 3.3.1.1
   S-adenosyl-L-homocysteine + H2O <=> homocysteine zwitterion + adenosine  (intracellular)
   Genes: LOC100183786 or LOC100184688

11. S-Adenosyl-L-methionine:L-homocysteine S-methyltransferase, EC 2.1.1.-, 2.1.1.10
   H(+) + S-adenosyl-L-homocysteine + L-methionine zwitterion <=> homocysteine zwitterion + S-adenosyl-L-methionine  (intracellular)
   Genes: LOC100176817 or LOC100179361 or LOC100182838

12. S-adenosyl-L-methionine carboxy-lyase [(5-deoxy-5-adenosyl)(3-aminopropyl)methylsulfonium-forming], EC 4.1.1.50
   H(+) + S-adenosyl-L-methionine <=> CO(2) + S-adenosylmethioninaminium  (intracellular)
   Genes: LOC100176333

13. S-adenosylmethioninamine:putrescine 3-aminopropyltransferase, EC 2.5.1.16
   H(+) + spermidine(3+) + 5'-S-methyl-5'-thioadenosine <=> putrescine + S-adenosylmethioninaminium  (intracellular)
   Genes: LOC100176863

14. S-adenosylmethioninamine:spermidine 3-aminopropyltransferase, EC 2.5.1.16, 2.5.1.22
   H(+) + 5'-S-methyl-5'-thioadenosine + spermine(4+) <=> spermidine(3+) + S-adenosylmethioninaminium  (intracellular)
   Genes: LOC100184953 or LOC100176863

15. ATP:L-methionine S-adenosyltransferase, EC 2.5.1.6
   H2O + ATP + L-methionine zwitterion <=> diphosphate(3-) + S-adenosyl-L-methionine + phosphate  (intracellular)
   Genes: LOC100177357

16. S-Adenosyl-L-methionine:DNA (cytosine-5-)-methyltransferase, EC 2.1.1.37
   H(+) + a DNA 5-methylcytosine + S-adenosyl-L-homocysteine <=> DNA-Cytosines + S-adenosyl-L-methionine  (intracellular)
   Genes: zf(cxxc)-5 or LOC100179842

17. 5-Methyltetrahydropteroyltri-L-glutamate:L-homocysteine S-methyltransferase, EC 2.1.1.14
   homocysteine zwitterion + 5-methyltetrahydropteroyltri-L-glutamate(4-) <=> tetrahydropteroyltri-L-glutamate(4-) + L-methionine zwitterion  (intracellular)
   Genes: LOC100176817 or LOC100179361 or LOC100182838

18. L-Methionine:oxygen oxidoreductase (deaminating), EC 1.4.3.2
   H2O + dioxygen + L-methionine zwitterion <=> NH4(+) + hydrogen peroxide + 4-methylthio-2-oxobutanoate  (intracellular)
   Genes: LOC100183684

19. 1,2-dihydroxy-5-(methylthio)pent-1-en-3-one:oxygen oxidoreductase (formate-forming), EC 1.13.11.54
   H(+) + 4-methylthio-2-oxobutanoate + formate <=> dioxygen + 1,2-dihydroxy-3-keto-5-methylthiopentene  (intracellular)
   Genes: LOC100183249

20. 1,2-dihydroxy-5-(methylthio)pent-1-en-3-one:oxygen oxidoreductase (formate- and CO-forming), EC 1.13.11.53
   H(+) + dioxygen + 1,2-dihydroxy-3-keto-5-methylthiopentene <=> H(+) + 3-(methylthio)propionate + carbon monoxide(1+) + formate  (intracellular)
   Genes: LOC100183249

21. 2-hydroxy-5-(methylthio)-3-oxopent-1-enyl phosphate phosphohydrolase, EC 3.1.3.77, 3.1.3.87
   H2O + 5-(methylsulfanyl)-2,3-dioxopentyl phosphate(2-) <=> H(+) + 1,2-dihydroxy-3-keto-5-methylthiopentene + phosphate  (intracellular)
   Genes: LOC100175859

22. L-cystathionine cysteine-lyase (deaminating; 2-oxobutanoate-forming), EC 4.4.1.1
   H2O + L-cystathionine dizwitterion <=> NH4(+) + 2-oxobutanoate + L-cysteine zwitterion  (intracellular)
   Genes: LOC100184574

23. O3-acetyl-L-serine:hydrogen-sulfide 2-amino-2-carboxyethyltransferase, EC 2.5.1.47, 2.5.1.49, 2.5.1.65, 4.2.99.8
   acetate + L-cysteine zwitterion <=> O-acetyl-L-serine zwitterion + hydrogen sulfide  (intracellular)
   Genes: LOC100179446

24. L-Cysteine hydrogen-sulfide-lyase (deaminating; pyruvate-forming), EC 4.1.99.1, 4.4.1.1, 4.4.1.8
   H2O + L-cysteine zwitterion <=> H(+) + NH4(+) + pyruvate + hydrogen sulfide  (intracellular)
   Genes: LOC100184574

25. L-Cystine L-Cysteine-lyase (deaminating), EC 4.4.1.1, 4.4.1.8
   H2O + L-cystine zwitterion <=> NH4(+) + pyruvate + 3-disulfanyl-L-alanine zwitterion  (intracellular)
   Genes: LOC100184574

26. S-methyl-5-thio-D-ribulose-1-phosphate hydro-lyase, EC 4.2.1.109
   H2O + 5-(methylsulfanyl)-2,3-dioxopentyl phosphate(2-) <=> S-methyl-5-thio-D-ribulose 1-phosphate(2-)  (intracellular)
   Genes: LOC100179775

27. S-methyl-5'-thioadenosine:phosphate S-methyl-5-thio-alpha-D-ribosyl-transferase, EC 2.4.2.28
   adenine + S-methyl-5-thio-alpha-D-ribose 1-phosphate(2-) <=> 5'-S-methyl-5'-thioadenosine + phosphate  (intracellular)
   Genes: LOC100177521

28. Acetyl-CoA:L-homoserine O-acetyltransferase, EC 2.3.1.31
   CoA + O-acetyl-L-homoserine zwitterion <=> acetyl-CoA(4-) + L-homoserine zwitterion  (intracellular)
   Genes: LOC100184437

Subsystem: Cysteine and methionine metabolism